Vitamins and Cofactor Biosynthesis in Ignavigranum ruoffiae DSM 15695
Subsystem of EMBL GEMs Ignavigranum ruoffiae DSM 15695, a genome-scale metabolic model of Ignavigranum ruoffiae DSM 15695. It holds 4 reactions and 3 genes.
The model file names no subsystems; reactions are grouped by the subsystem or pathway that their identifiers have in BiGG, VMH, KEGG or MetaCyc, so a group may be only a fragment of its pathway.

reaction | equation | compartment | EC | gene rule | PMID
ACPS: Acyl Carrier Protein Synthase | CoA + H2O → 2 H+ + Pantetheine 4'-phosphate + Adenosine 3',5'-bisphosphate | cytosol | 3.6.1.- | WP_092572433.1 | -
CPPPGOAN2: Oxygen Independent coproporphyrinogen-III oxidase | 2 S-Adenosyl-L-methionine + Coproporphyrinogen III + 2 NADPH + 2 Ferredoxin (oxidized form 4:2) → 2 CO2 + 2 5'-Deoxyadenosine + 2 H+ + 2 L-Methionine + 2 NADP+ + Protoporphyrinogen IX + 2 Ferredoxin (reduced form 4:2) | cytosol | - | WP_092572056.1 | -
MTHFR: 5,10-methylenetetrahydrofolate reductase (FADH2) | FADH2 + H+ + 5,10-Methylenetetrahydrofolate → 5-Methyltetrahydrofolate + FAD | cytosol | 1.7.99.5 | - | -
PPNCL: Phosphopantothenate-cysteine ligase | D-4'-Phosphopantothenate + CTP + L-Cysteine → N-((R)-4-Phosphopantothenoyl)-L-cysteine + CDP + H+ + Phosphate | cytosol | 6.3.2.5 | WP_092572097.1 | -